Organism: Bos taurus
EC: 1.1.1.37

Reactions catalysed:
L-Malic acid + NAD <=> Oxalacetic acid + NADH + Hydrogen Ion
Oxalacetic acid + Hydrogen + NADPH => NAD + L-Malic acid
2-Oxobutanedioate => 2-Hydroxybutanedioate

Enzyme or complex: Malate dehydrogenase, cytoplasmic (MDH1, UniProt Q3T145)